Organism: Rattus norvegicus (translated from human by orthology)
Evidence: text mining, prediction, high-throughput screens or automatic expansion of pathway diagrams; not curated as such by hand

Text-mined or predicted regulation:
Transcription factors without a cited paper, each regulates transcription of [this gene product]: A0A8I5ZPH2, A6IQQ6, F7EYG9, Six5 [ReMap, DoRothEA confidence D]; Ets1, Hnf4a, Mitf, Tfap2c [PAZAR, DoRothEA confidence D]

Target: A6HQ47
Identifier: A6HQ47